Protein homeostasis > ubiquitin-proteasome system > ubiquitin-fold protein conjugation > Cullin-based ubiquitylation complexes > CUL3-BTB E3 ubiquitin ligase complexes > scaffold component CUL3
Carpinus fangiana, MapMan bin assignment (PLAZA 5.0)

Identifier: 19.2.2.8.2.1
Parent bin: Protein homeostasis > ubiquitin-proteasome system > ubiquitin-fold protein conjugation > Cullin-based ubiquitylation complexes > CUL3-BTB E3 ubiquitin ligase complexes

Genes assigned to this bin (2):
- Cfa007536
- Cfa008995
